Providencia rettgeri RB151

Carbohydrate-active enzymes of this genome, by CAZy family (locus or protein name [GenBank protein]).
Taxonomy ID: 587
Lineage: cellular organisms; Bacteria; Pseudomonadati; Pseudomonadota; Gammaproteobacteria; Enterobacterales; Morganellaceae; Providencia
Glycoside Hydrolases (GH) in 23 proteins; GlycosylTransferases (GT) in 29 proteins; Carbohydrate Esterases (CE) in 4 proteins; Auxiliary Activitys (AA) in 1 proteins; Carbohydrate-Binding Modules (CBM) in 3 proteins

GH1
  RB151_003470 (Bglb_1) (fragment) [APC10061.1]
  RB151_003480 (Bglb_2) (fragment) [APC10062.1]
  RB151_036820 (BglH) [APC13331.1]
GH3
  RB151_043430 (YbbD) [APC13964.1]
  RB151_025450 (NagZ) [APC12216.1]
GH4
  RB151_035230 (ChbF) [APC13175.1]
GH18
  RB151_015490 (ChiA) [APC11229.1]
GH23
  RB151_028410 (MltF) [APC12500.1]
  RB151_019060 (EmtA) [APC11582.1]
  RB151_006500 (SlT) [APC10356.1]
  RB151_009440 (MltC) [APC10648.1]
GH23+CBM50+CBM50
  RB151_007740 (MltD) [APC10480.1]
GH24
  RB151_029380 (RrrD) [APC12596.1]
GH32
  RB151_034510 (SacA) [APC13108.1]
GH73
  RB151_004710 [APC10181.1]
  RB151_014930 (FlgJ) [APC11173.1]
GH102
  RB151_035690 (MltA) [APC13221.1]
GH103
  RB151_021160 (MltB) [APC11788.1]
GH105
  RB151_031600 (YteR) [APC12818.1]
GH154
  RB151_031730 [APC12831.1]
GHnc
  RB151_P104607 (fragment) [APC14172.1]
  RB151_016780 [APC11358.1]
  RB151_025530 [APC12224.1]
GT2
  RB151_044050 (EpsH) [APC14026.1]
  RB151_044060 (Wbbd_2) [APC14027.1]
  RB151_006030 (EpsJ) [APC10309.1]
  RB151_019240 (ArnC) [APC11600.1]
  RB151_009250 (Wbbd_1) [APC10630.1]
GT4
  RB151_044360 (RfaG) [APC14057.1]
  RB151_009210 [APC10626.1]
  RB151_044030 (PglH) [APC14024.1]
GT8
  RB151_044330 (Gspa_2) [APC14054.1]
  RB151_044340 (Gspa_3) [APC14055.1]
  RB151_044310 (Gspa_1) [APC14052.1]
GT9
  RB151_044370 (RfaQ) [APC14058.1]
  RB151_044230 (RfaF) [APC14044.1]
  RB151_044240 (RfaC) [APC14045.1]
GT19
  RB151_035350 (LpxB) [APC13187.1]
GT26
  RB151_042090 (WecG) [APC13846.1]
GT28
  RB151_030450 (MurG) (fragment) [APC12703.1]
GT30
  RB151_044270 (WaaA) [APC14048.1]
GT51
  RB151_027920 (PbpF) [APC12451.1]
  RB151_000790 (MrcA) [APC09795.1]
  RB151_037290 (Pona1) [APC13377.1]
  RB151_034080 (MrcB) [APC13065.1]
GT56
  RB151_042110 (WecF) [APC13848.1]
GT83
  RB151_019270 (Arnt_3) [APC11603.1]
  RB151_004810 (Arnt_1) [APC10191.1]
GT119
  RB151_030460 (FtsW) [APC12704.1]
  RB151_010560 (MrdB) [APC10750.1]
GT120
  RB151_042100 [APC13847.1]
GT121
  RB151_044300 [APC14051.1]
CE9
  RB151_010930 (Naga_1) [APC10780.1]
  RB151_031630 (Naga_3) [APC12821.1]
  RB151_011580 (Naga_2) (fragment) [APC10843.1]
CE11
  RB151_030390 (LpxC) [APC12697.1]
AA10
  RB151_022950 (GbpA) [APC11967.1]
CBM50
  RB151_020950 (MepM) [APC11767.1]
  RB151_034860 (NlpD) [APC13143.1]